A KEGG organism pathway
Organism: Mycobacterium sp. MCS (Prokaryotes > Bacteria > Actinomycetota > Mycobacterium)
The steps and any description are KEGG's general ones. This genome's genes are matched to them by orthology.

## Reaction sequence 1
Step 1: Very-long-chain acyl-CoA => Very-long-chain alpha-carboxyacyl-CoA. ATP + Very-long-chain acyl-CoA + HCO3- <=> ADP + Orthophosphate + Very-long-chain alpha-carboxyacyl-CoA (R13256, EC 6.4.1.-). Catalysed by acetyl-CoA/propionyl-CoA/long-chain acyl-CoA carboxylase, biotin carboxylase, biotin carboxyl carrier protein: Mmcs_1289; long-chain acyl-CoA carboxylase carboxyl transferase subunit: Mmcs_5009; propionyl-CoA/long-chain acyl-CoA carboxylase carboxyl transferase subunit: Mmcs_1294; acyl-CoA carboxylase epsilon subunit: Mmcs_1293.
Step 2: New starting compound: Meromycolic acid => Meromycoloyl-[acp Pks13]. ATP + Meromycolic acid + Acyl-carrier protein <=> AMP + Diphosphate + Meromycoloyl-[acp Pks13] (R13274, EC 6.2.1.-). Catalysed by fatty acyl-AMP ligase FadD32: Mmcs_5011.
Step 3: Meromycoloyl-[acp Pks13] + Very-long-chain alpha-carboxyacyl-CoA + alpha,alpha-Trehalose => Trehalose mycolic-beta-ketoester. Meromycoloyl-[acp] + Very-long-chain alpha-carboxyacyl-CoA + alpha,alpha-Trehalose <=> Trehalose mycolic-beta-ketoester + CoA + CO2 + Acyl-carrier protein (R13275). Catalysed by polyketide synthase 13: Mmcs_5010.
Step 4: Trehalose mycolic-beta-ketoester => Trehalose monomycolate. Trehalose monomycolate + NADP+ <=> Trehalose mycolic-beta-ketoester + NADPH + H+ (R13276). Catalysed by mycolic acid reductase: Mmcs_3638.
Step 5: Trehalose monomycolate => Trehalose dimycolate. 2 Trehalose monomycolate <=> alpha,alpha-Trehalose + Trehalose dimycolate (R13277, EC 2.3.1.122). Catalysed by diacylglycerol O-acyltransferase / trehalose O-mycolyltransferase / mycolyltransferase Ag85: Mmcs_1596, Mmcs_1835, Mmcs_2773, Mmcs_4182, Mmcs_5015.
Step 6: From the product of step 4: Trehalose monomycolate => mAGP. Trehalose monomycolate + AGP <=> alpha,alpha-Trehalose + mAGP (R13278, EC 2.3.1.-). Catalysed by diacylglycerol O-acyltransferase / trehalose O-mycolyltransferase / mycolyltransferase Ag85: Mmcs_1596, Mmcs_1835, Mmcs_2773, Mmcs_4182, Mmcs_5015.
Step 7: From the product of step 4: Trehalose monomycolate + D-Glucose => Glucose monomycolate. Trehalose monomycolate + D-Glucose <=> alpha,alpha-Trehalose + Glucose monomycolate (R13280, EC 2.3.1.-). Catalysed by diacylglycerol O-acyltransferase / trehalose O-mycolyltransferase / mycolyltransferase Ag85: Mmcs_1596, Mmcs_1835, Mmcs_2773, Mmcs_4182, Mmcs_5015.

## Reaction sequence 2 (genes listed for only part of it)
Step 1: Acetyl-CoA => Malonyl-CoA. ATP + Acetyl-CoA + HCO3- <=> ADP + Orthophosphate + Malonyl-CoA (R00742, EC 6.4.1.2). Catalysed by acetyl-CoA/propionyl-CoA/long-chain acyl-CoA carboxylase, biotin carboxylase, biotin carboxyl carrier protein: Mmcs_1289; acetyl-CoA/propionyl-CoA carboxylase carboxyl transferase subunit: Mmcs_3368.
Step 2: Malonyl-CoA + Acyl-carrier protein => Malonyl-[acyl-carrier protein]. Malonyl-CoA + Acyl-carrier protein <=> CoA + Malonyl-[acyl-carrier protein] (R01626, EC 2.3.1.39, 2.3.1.-). Catalysed by [acyl-carrier-protein] S-malonyltransferase: Mmcs_0964, Mmcs_3364; fatty acid synthase, bacteria type: Mmcs_3648.
Step 3: Long-chain acyl-CoA + Malonyl-[acyl-carrier protein] => Long-chain 3-oxoacyl-[acyl-carrier protein]. Reaction R13257. No gene is listed for this step.
Step 4: From the product of step 2: Long-chain acyl-[acyl-carrier protein] + Malonyl-[acyl-carrier protein] => Long-chain 3-oxoacyl-[acyl-carrier protein]. Long-chain acyl-[acyl-carrier protein] + Malonyl-[acyl-carrier protein] <=> Long-chain 3-oxoacyl-[acyl-carrier protein] + CO2 + Acyl-carrier protein (R13258, EC 2.3.1.293). Catalysed by meromycolic acid 3-oxoacyl-[acyl-carrier protein] synthase I: Mmcs_3366.
Step 5: Long-chain 3-oxoacyl-[acyl-carrier protein] => Long-chain (3R)-3-hydroxyacyl-[acyl-carrier protein]. Long-chain (3R)-3-hydroxyacyl-[acyl-carrier protein] + NADP+ <=> Long-chain 3-oxoacyl-[acyl-carrier protein] + NADPH + H+ (R13259, EC 1.1.1.-). Catalysed by meromycolic acid 3-oxoacyl-[acyl-carrier protein] reductase: Mmcs_2456.
Step 6: Long-chain (3R)-3-hydroxyacyl-[acyl-carrier protein] => Long-chain trans-2-enoyl-[acyl-carrier protein]. Long-chain (3R)-3-hydroxyacyl-[acyl-carrier protein] <=> Long-chain trans-2-enoyl-[acyl-carrier protein] + H2O (R13260, EC 4.2.1.-). Catalysed by meromycolic acid (3R)-3-hydroxyacyl-[acyl-carrier protein] dehydratase HadA: Mmcs_0918; meromycolic acid (3R)-3-hydroxyacyl-[acyl-carrier protein] dehydratase HadB: Mmcs_0919; meromycolic acid (3R)-3-hydroxyacyl-[acyl-carrier protein] dehydratase HadAB: Mmcs_5324.
Step 7: Long-chain trans-2-enoyl-[acyl-carrier protein] => Long-chain acyl-[acyl-carrier protein]. Long-chain acyl-[acyl-carrier protein] + NAD+ <=> Long-chain trans-2-enoyl-[acyl-carrier protein] + NADH + H+ (R13261, EC 1.3.1.118). Catalysed by meromycolic acid enoyl-[acyl-carrier protein] reductase: Mmcs_2457.
Step 8: From the product of step 2: Very-long-chain acyl-[acyl-carrier protein] + Malonyl-[acyl-carrier protein] => Very-long-chain 3-oxoacyl-[acyl-carrier protein]. Very-long-chain acyl-[acyl-carrier protein] + Malonyl-[acyl-carrier protein] <=> Very-long-chain 3-oxoacyl-[acyl-carrier protein] + CO2 + Acyl-carrier protein (R13262, EC 2.3.1.293). Catalysed by meromycolic acid 3-oxoacyl-[acyl-carrier protein] synthase I: Mmcs_3366.
Step 9: Very-long-chain 3-oxoacyl-[acyl-carrier protein] => Very-long-chain (3R)-3-hydroxyacyl-[acyl-carrier protein]. Very-long-chain (3R)-3-hydroxyacyl-[acyl-carrier protein] + NADP+ <=> Very-long-chain 3-oxoacyl-[acyl-carrier protein] + NADPH + H+ (R13263, EC 1.1.1.-). Catalysed by meromycolic acid 3-oxoacyl-[acyl-carrier protein] reductase: Mmcs_2456.
Step 10: Very-long-chain (3R)-3-hydroxyacyl-[acyl-carrier protein] => Very-long-chain trans-2-enoyl-[acyl-carrier protein]. Very-long-chain (3R)-3-hydroxyacyl-[acyl-carrier protein] <=> Very-long-chain trans-2-enoyl-[acyl-carrier protein] + H2O (R13264, EC 4.2.1.-). Catalysed by meromycolic acid (3R)-3-hydroxyacyl-[acyl-carrier protein] dehydratase HadA: Mmcs_0918; meromycolic acid (3R)-3-hydroxyacyl-[acyl-carrier protein] dehydratase HadB: Mmcs_0919; meromycolic acid (3R)-3-hydroxyacyl-[acyl-carrier protein] dehydratase HadAB: Mmcs_5324.
Step 11: Very-long-chain trans-2-enoyl-[acyl-carrier protein] => Very-long-chain acyl-[acyl-carrier protein]. Very-long-chain acyl-[acyl-carrier protein] + NAD+ <=> Very-long-chain trans-2-enoyl-[acyl-carrier protein] + NADH + H+ (R13265, EC 1.3.1.118). Catalysed by meromycolic acid enoyl-[acyl-carrier protein] reductase: Mmcs_2457.
Step 12: From the product of step 2: Ultra-long-chain mono-unsaturated acyl-[acyl-carrier protein] + Malonyl-[acyl-carrier protein] => Ultra-long-chain mono-unsaturated 3-oxo-fatty acyl-[acyl-carrier protein]. Ultra-long-chain mono-unsaturated acyl-[acyl-carrier protein] + Malonyl-[acyl-carrier protein] <=> Ultra-long-chain mono-unsaturated 3-oxo-fatty acyl-[acyl-carrier protein] + CO2 + Acyl-carrier protein (R13266, EC 2.3.1.293). Catalysed by meromycolic acid 3-oxoacyl-[acyl-carrier protein] synthase I: Mmcs_3366.
Step 13: Ultra-long-chain mono-unsaturated 3-oxo-fatty acyl-[acyl-carrier protein] => Ultra-long-chain mono-unsaturated (3R)-3-hydroxyacyl-[acyl-carrier protein]. Ultra-long-chain mono-unsaturated (3R)-3-hydroxyacyl-[acyl-carrier protein] + NADP+ <=> Ultra-long-chain mono-unsaturated 3-oxo-fatty acyl-[acyl-carrier protein] + NADPH + H+ (R13267, EC 1.1.1.-). Catalysed by meromycolic acid 3-oxoacyl-[acyl-carrier protein] reductase: Mmcs_2456.
Step 14: Ultra-long-chain mono-unsaturated (3R)-3-hydroxyacyl-[acyl-carrier protein] => Ultra-long-chain mono-unsaturated trans-2-enoyl-[acyl-carrier protein]. Ultra-long-chain mono-unsaturated (3R)-3-hydroxyacyl-[acyl-carrier protein] <=> Ultra-long-chain mono-unsaturated trans-2-enoyl-[acyl-carrier protein] + H2O (R13268, EC 4.2.1.-). Catalysed by meromycolic acid (3R)-3-hydroxyacyl-[acyl-carrier protein] dehydratase HadA: Mmcs_0918; meromycolic acid (3R)-3-hydroxyacyl-[acyl-carrier protein] dehydratase HadB: Mmcs_0919; meromycolic acid (3R)-3-hydroxyacyl-[acyl-carrier protein] dehydratase HadAB: Mmcs_5324.
Step 15: Ultra-long-chain mono-unsaturated trans-2-enoyl-[acyl-carrier protein] => Ultra-long-chain mono-unsaturated acyl-[acyl-carrier protein]. Ultra-long-chain mono-unsaturated acyl-[acyl-carrier protein] + NAD+ <=> Ultra-long-chain mono-unsaturated trans-2-enoyl-[acyl-carrier protein] + NADH + H+ (R13269, EC 1.3.1.118). Catalysed by meromycolic acid enoyl-[acyl-carrier protein] reductase: Mmcs_2457.
Step 16: From the product of step 2: Ultra-long-chain di-unsaturated acyl-[acyl-carrier protein] + Malonyl-[acyl-carrier protein] => Ultra-long-chain di-unsaturated 3-oxo-fatty acyl-[acyl-carrier protein]. Ultra-long-chain di-unsaturated acyl-[acyl-carrier protein] + Malonyl-[acyl-carrier protein] <=> Ultra-long-chain di-unsaturated 3-oxo-fatty acyl-[acyl-carrier protein] + CO2 + Acyl-carrier protein (R13270, EC 2.3.1.294). Catalysed by meromycolic acid 3-oxoacyl-[acyl-carrier protein] synthase II: Mmcs_0783, Mmcs_3367.
Step 17: Ultra-long-chain di-unsaturated 3-oxo-fatty acyl-[acyl-carrier protein] => Ultra-long-chain di-unsaturated (3R)-3-hydroxyacyl-[acyl-carrier protein]. Ultra-long-chain di-unsaturated (3R)-3-hydroxyacyl-[acyl-carrier protein] + NADP+ <=> Ultra-long-chain di-unsaturated 3-oxo-fatty acyl-[acyl-carrier protein] + NADPH + H+ (R13271, EC 1.1.1.-). Catalysed by meromycolic acid 3-oxoacyl-[acyl-carrier protein] reductase: Mmcs_2456.
Step 18: Ultra-long-chain di-unsaturated (3R)-3-hydroxyacyl-[acyl-carrier protein] => Ultra-long-chain di-unsaturated trans-2-enoyl-[acyl-carrier protein]. Ultra-long-chain di-unsaturated (3R)-3-hydroxyacyl-[acyl-carrier protein] <=> Ultra-long-chain di-unsaturated trans-2-enoyl-[acyl-carrier protein] + H2O (R13272, EC 4.2.1.-). Catalysed by meromycolic acid (3R)-3-hydroxyacyl-[acyl-carrier protein] dehydratase HadB: Mmcs_0919; meromycolic acid (3R)-3-hydroxyacyl-[acyl-carrier protein] dehydratase HadC: Mmcs_0920; meromycolic acid (3R)-3-hydroxyacyl-[acyl-carrier protein] dehydratase HadD: Mmcs_0673.
Step 19: Ultra-long-chain di-unsaturated trans-2-enoyl-[acyl-carrier protein] => Ultra-long-chain di-unsaturated acyl-[acyl-carrier protein]. Ultra-long-chain di-unsaturated acyl-[acyl-carrier protein] + NAD+ <=> Ultra-long-chain di-unsaturated trans-2-enoyl-[acyl-carrier protein] + NADH + H+ (R13273, EC 1.3.1.118). Catalysed by meromycolic acid enoyl-[acyl-carrier protein] reductase: Mmcs_2457.

## Further reactions
  Trehalose dimycolate => Mycolic acid. Trehalose dimycolate + H2O <=> Mycolic acid + Trehalose monomycolate (R13279). Catalysed by trehalose dimycolate hydrolase: Mmcs_1117.
  Apo-[acyl-carrier protein] => Acyl-carrier protein. CoA + Apo-[acyl-carrier protein] <=> Adenosine 3',5'-bisphosphate + Acyl-carrier protein (R01625, EC 2.7.8.7). Catalysed by holo-[acyl-carrier protein] synthase: Mmcs_3647; enterobactin synthetase component D / holo-[acyl-carrier protein] synthase: Mmcs_2094.

## Other genes on the map
  Mmcs_0951: Cyclopropane-fatty-acyl-phospholipid synthase [K26592]
  Mmcs_0952: Cyclopropane-fatty-acyl-phospholipid synthase [K26595]
  Mmcs_4130: fatty acid desaturase, type 2 [K03922; EC 1.14.19.2, 1.14.19.-]
  Mmcs_4511: fatty acid desaturase, type 2 [K03921; EC 1.14.19.2, 1.14.19.11, 1.14.19.26]
  Mmcs_4940: fatty acid desaturase, type 2 [K03921; EC 1.14.19.2, 1.14.19.11, 1.14.19.26]

## Compounds on the reference map, across all species
Acetyl-CoA; D-Glucose; Malonyl-CoA; Acyl-carrier protein; alpha,alpha-Trehalose; Malonyl-[acyl-carrier protein]; Long-chain acyl-CoA; Apo-[acyl-carrier protein]; Long-chain acyl-[acyl-carrier protein]; Very-long-chain acyl-CoA; Glucose monomycolate; Very-long-chain alpha-carboxyacyl-CoA; Long-chain 3-oxoacyl-[acyl-carrier protein]; Long-chain (3R)-3-hydroxyacyl-[acyl-carrier protein]; Long-chain trans-2-enoyl-[acyl-carrier protein]; Very-long-chain acyl-[acyl-carrier protein]; Very-long-chain 3-oxoacyl-[acyl-carrier protein]; Very-long-chain (3R)-3-hydroxyacyl-[acyl-carrier protein]; Very-long-chain trans-2-enoyl-[acyl-carrier protein]; Ultra-long-chain mono-unsaturated acyl-[acyl-carrier protein]; Ultra-long-chain mono-unsaturated 3-oxo-fatty acyl-[acyl-carrier protein]; Ultra-long-chain mono-unsaturated (3R)-3-hydroxyacyl-[acyl-carrier protein]; Ultra-long-chain mono-unsaturated trans-2-enoyl-[acyl-carrier protein]; Ultra-long-chain di-unsaturated acyl-[acyl-carrier protein]; Ultra-long-chain di-unsaturated 3-oxo-fatty acyl-[acyl-carrier protein]; Ultra-long-chain di-unsaturated (3R)-3-hydroxyacyl-[acyl-carrier protein]; Ultra-long-chain di-unsaturated trans-2-enoyl-[acyl-carrier protein]; Meromycolic acid; Meromycoloyl-[acp Pks13]; Trehalose mycolic-beta-ketoester; Trehalose monomycolate; Trehalose dimycolate; Mycolic acid; mAGP

This pathway is Mycolic acid biosynthesis - Mycobacterium sp. MCS.
KEGG pathway mmc00074
Class: Metabolism > Lipid metabolism

Mycolic acids are alpha-alkyl, beta-hydroxy long-chain fatty acids, which are essential components of the cell walls of mycobacteria and related bacteria such as Nocardia and Rhodococcus. The structures of mycolic acids are composed of a meromycolic chain and an alpha-branch. Functional groups and carbon chain lengths vary depending on the genus, species and strain levels of bacteria. Corynebacteria also synthesize mycolic acids, called corynomycolic acids, which are shorter and less modified than mycobacterial mycolic acids. In mycobacteria, the biosynthetic pathway starts with de novo synthesis and elongation of fatty acids by FAS I and FAS II, respectively. FAS II products undergo further elongation, desaturation and modification to produce meromycolic acids, while carboxylation of very-long-chain acyl-CoA further elongated by FAS I yields carboxyacyl-CoA (alpha-branch). Mycolic beta-ketoester formed by condensation of the activated meromycolic chain and the carboxylated acyl chain, upon reduction, leads to the mature mycolate, TMM (trehalose monomycolate). Mycolyltransferase (Ag85) then catalyzes the transfer of a mycolate from TMM to the cell wall arabinogalactan and to other TMMs to form mAGP and TDM (trehalose dimycolate), respectively.

## Modules complete in this genome
  Mycolic acid biosynthesis, meromycolic acid + alpha-carboxyacyl-CoA + trehalose => TMM => TDM/mAGP/GMM (M00887)

## Related pathways
  Fatty acid biosynthesis; Starch and sucrose metabolism; Arabinogalactan biosynthesis - Mycobacterium
